1206741.4 (emmamglass/ProbioticsAndWomensHealth): Lysine biosynthesis
Organism: Nocardia concava NBRC 100430
12 reactions and 41 genes.
The model file names no subsystems; reactions are grouped by the subsystem or pathway that their identifiers have in BiGG, VMH, KEGG or MetaCyc, so a group may be only a fragment of its pathway.
The model names genes by KEGG entries, such as sgo:SGO_0459. These are probably homologs, not this organism's own genes.

1. N-Succinyl-LL-2,6-diaminoheptanedioate amidohydrolase (rxn01973_c), EC 3.5.1.18
   N-Succinyl-L-2,6-diaminopimelate + H2O <-> Succinate + LL-2,6-Diaminopimelate  (cytosol)
   Genes: sgo:SGO_0459 or nsr:NS506_01912 or smn:SMA_1759 or acia:SE86_04935 or hdf:AArcSl_0423

2. DAPE (rxn27789_c), EC 5.1.1.7
   LL-2,6-Diaminopimelate <-> meso-2,6-Diaminopimelate  (cytosol)
   Genes: nsr:NS506_06086 or ica:Intca_2164

3. DAP-decarboxylase (rxn27788_c), EC 4.1.1.20
   meso-2,6-Diaminopimelate + H+ -> L-Lysine + CO2  (cytosol)
   Genes: caer:CSV91_01285 or odi:ODI_R2449 or nsr:NS506_07020 or alo:CRK58265 or nsr:NS506_01688 or nsr:NS506_04797 or nsr:NS506_07215

4. N6-(L-1,3-Dicarboxypropyl)-L-Lysine:Nad+ Oxidoreductase (L-Lysine-Forming) (rxn00510_c), EC 1.5.1.7
   Saccharopine + H2O + NAD <-> NADH + 2-Oxoglutarate + L-Lysine + H+  (cytosol)
   Genes: msm:MSMEG_4632

5. 2-Aminoadipic Aminotransferase (rxn17384_c), EC 2.6.1.39
   2-Oxoglutarate + L-2-Aminoadipate <-> L-Glutamate + 2-Oxoadipate  (cytosol)
   Genes: pft:JBW_04222 or sti:Sthe_2225 or sgb:WQO_12230 or dgi:Desgi_0526 or dml:Dmul_28110 or pasa:BAOM_4979 or nsr:NS506_07325 or kbs:EPA93_25850 or slx:SLAV_21875 or ctm:Cabther_A1999

6. N-Succinyl-L-2,6-Diaminoheptanedioate:2-Oxoglutarate Amino-Transferase (rxn03087_c), EC 2.6.1.17
   2-Oxoglutarate + N-Succinyl-L-2,6-diaminopimelate <-> N-Succinyl-L-2-amino-6-oxopimelate + L-Glutamate  (cytosol)
   Genes: nsr:NS506_07807 or nah:F5544_39190 or crd:CRES_0728 or nsr:NS506_03653 or nsr:NS506_07464

7. Succinyl-Coa:2,3,4,5-Tetrahydropyridine-2,6-Dicarboxylate N-Succinyltransferase (rxn03031_c), EC 2.3.1.117
   tetrahydrodipicolinate + H2O + Succinyl-CoA <-> N-Succinyl-L-2-amino-6-oxopimelate + CoA  (cytosol)
   Genes: nsr:NS506_01911 or cfm:BJL90_10860 or slau:SLA_1436

8. Udp-N-Acetylmuramoyl-L-Alanyl-D-Glutamate:(L)-Meso-2,6-Diaminoheptanedioate Gamma-Ligase (Adp-Forming) (rxn02011_c), EC 6.3.2.13
   UDP-N-acetylmuramoyl-L-alanyl-D-glutamate + ATP + meso-2,6-Diaminopimelate -> UDP-N-acetylmuramoyl-L-alanyl-D-gamma-glutamyl-meso-2-6-diaminopimelate + ADP + Phosphate + H+  (cytosol)
   Genes: nsr:NS506_03350

9. UDP-N-acetylmuramoyl-L-alanyl-D-glutamyl-meso-2,6-diaminopimeloyl-D-alanyl-D-alanine synthetase (rxn13914_c), EC 6.3.2.10, 6.3.2.15
   Ala-Ala + UDP-N-acetylmuramoyl-L-alanyl-D-gamma-glutamyl-meso-2-6-diaminopimelate + ATP <-> UDP-N-acetylmuramoyl-L-alanyl-D-glutamyl-6-carboxy-L-lysyl-D-alanyl- D-alanine + ADP + Phosphate + H+  (cytosol)
   Genes: slac:SKTS_14590 or hmo:HM1_1592 or nsr:NS506_03351 or halk:CUU95_12670

10. (S)-2,3,4,5-tetrahydropyridine-2,6-dicarboxylate:NAD(P)+ oxidoreductase (rxn27816_c), EC 1.3.1.26
   NAD + tetrahydrodipicolinate <-> Dihydrodipicolinate + NADH + H+  (cytosol)
   Genes: nno:NONO_c21260 or nsr:NS506_06219

11. (S)-2,3,4,5-tetrahydropyridine-2,6-dicarboxylate:NAD(P)+ oxidoreductase (rxn27815_c), EC 1.3.1.26
   NADP + tetrahydrodipicolinate <-> NADPH + H+ + Dihydrodipicolinate  (cytosol)
   Genes: nno:NONO_c21260 or nsr:NS506_06219

12. Acetyl-CoA:L-2,3,4,5-tetrahydrodipicolinate N2-acetyltransferase (rxn03030_c), EC 2.3.1.89
   H2O + Acetyl-CoA + tetrahydrodipicolinate <-> L-2-Acetamido-6-oxopimelate + CoA  (cytosol)
   Genes: fsy:FsymDg_1057